Vitamin B6 metabolism in Megasphaera micronuciformis F0359
Subsystem of AGORA2 Megasphaera micronuciformis F0359, a genome-scale metabolic model of Megasphaera micronuciformis F0359, version 2.01. It holds 7 reactions and 6 genes.
Reactions are grouped by the subsystem they have in other AGORA2 strains.

1. Erythrose 4-phosphate dehydrogenase, EC 1.2.1.72
   D-Erythrose 4-phosphate + Water + Nicotinamide adenine dinucleotide <-> 4-Phospho-D-erythronate + 2 proton + Nicotinamide adenine dinucleotide - reduced  (cytoplasm)
   Genes: HMPREF9429_RS08765 or HMPREF9429_RS08775 or HMPREF9429_RS08755

2. Pyridoxine biosynthesis glutamine amidotransferase, EC 2.4.2.-
   Glyceraldehyde 3-phosphate + L-glutamine + D-ribulose 5-phosphate(2-) -> L-glutamate + 3 Water + proton + hydrogenphosphate + Pyridoxal 5-phosphate  (cytoplasm)

3. O-Phospho-4-hydroxy-L-threonine:2-oxoglutarate aminotransferase, EC 2.6.1.52
   L-glutamate + 2-Oxo-3-hydroxy-4-phosphobutanoate <-> 2-Oxoglutarate + O-Phospho-4-hydroxy-L-threonine  (cytoplasm)
   Genes: HMPREF9429_RS05270

4. 4-Hydroxy-L-threonine synthase, EC 4.2.3.1
   Water + O-Phospho-4-hydroxy-L-threonine -> 4-Hydroxy-L-threonine + hydrogenphosphate  (cytoplasm)
   Genes: HMPREF9429_RS06325

5. Pyridoxamine Kinase, EC 2.7.1.35
   ATP + Pyridoxamine -> ADP + proton + Pyridoxamine 5-phosphate  (cytoplasm)
   Genes: HMPREF9429_RS02175

6. Pyridoxal Kinase, EC 2.7.1.35
   ATP + Pyridoxal -> ADP + proton + Pyridoxal 5-phosphate  (cytoplasm)
   Genes: HMPREF9429_RS02175

7. Pyridoxine Kinase, EC 2.7.1.35
   ATP + Pyridoxine -> ADP + proton + Pyridoxine 5-phosphate  (cytoplasm)
   Genes: HMPREF9429_RS02175